A KEGG organism pathway
Organism: Kosakonia oryzendophytica (Prokaryotes > Bacteria > Enterobacteria > Kosakonia)
Derived from the reference map by orthology, which does not show that the pathway is active here.
Only part of this genome's gene assignments is listed here.

Reaction sequence 1
Step 1: Pyruvate + Thiamin diphosphate => 2-(alpha-Hydroxyethyl)thiamine diphosphate. Pyruvate + Thiamin diphosphate <=> 2-(alpha-Hydroxyethyl)thiamine diphosphate + CO2 (R00014, EC 1.2.4.1). Catalysed by pyruvate dehydrogenase E1 component: aceE (O9K67_20550).
Step 2: 2-(alpha-Hydroxyethyl)thiamine diphosphate + Enzyme N6-(lipoyl)lysine <=> [Dihydrolipoyllysine-residue acetyltransferase] S-acetyldihydrolipoyllysine + Thiamin diphosphate (R03270, EC 1.2.4.1). Catalysed by pyruvate dehydrogenase E1 component: aceE.
Step 3: [Dihydrolipoyllysine-residue acetyltransferase] S-acetyldihydrolipoyllysine => Acetyl-CoA + Enzyme N6-(dihydrolipoyl)lysine. Acetyl-CoA + Enzyme N6-(dihydrolipoyl)lysine <=> CoA + [Dihydrolipoyllysine-residue acetyltransferase] S-acetyldihydrolipoyllysine (R02569, EC 2.3.1.12). Catalysed by pyruvate dehydrogenase E2 component (dihydrolipoyllysine-residue acetyltransferase): aceF (O9K67_20545).
* Alternative to steps 1-3: Pyruvate => Acetyl-CoA. Pyruvate + CoA + NAD+ <=> Acetyl-CoA + CO2 + NADH + H+ (R00209, EC 1.2.1.104). Catalysed by pyruvate dehydrogenase E1 component: aceE; dihydrolipoyl dehydrogenase: lpdA (O9K67_20540); pyruvate dehydrogenase E2 component (dihydrolipoyllysine-residue acetyltransferase): aceF. Alternatively: 2 Reduced ferredoxin + Acetyl-CoA + CO2 + 2 H+ <=> 2 Oxidized ferredoxin + Pyruvate + CoA (R01196, EC 1.2.7.1). Catalysed by pyruvate-ferredoxin/flavodoxin oxidoreductase: nifJ (O9K67_11850), nifJ (O9K67_12960). Alternatively: Pyruvate + CoA + Oxidized flavodoxin <=> Acetyl-CoA + CO2 + Reduced flavodoxin (R10866, EC 1.2.8.1). Catalysed by pyruvate-ferredoxin/flavodoxin oxidoreductase: nifJ.
Step 4: Enzyme N6-(dihydrolipoyl)lysine <=> Enzyme N6-(lipoyl)lysine. Enzyme N6-(dihydrolipoyl)lysine + NAD+ <=> Enzyme N6-(lipoyl)lysine + NADH + H+ (R07618, EC 1.8.1.4). Catalysed by dihydrolipoyl dehydrogenase: lpdA.

Reaction sequence 2
Step 1: Octanoyl-[acp] => [Lipoyl-carrier protein E2]-N6-octanoyl-L-lysine. Octanoyl-[acp] + Lipoyl-carrier protein E2 <=> [Lipoyl-carrier protein E2]-N6-octanoyl-L-lysine + Acyl-carrier protein (R12427, EC 2.3.1.181). Catalysed by lipoyl(octanoyl) transferase: lipB (O9K67_17540).
Step 2: [Lipoyl-carrier protein E2]-N6-octanoyl-L-lysine => Enzyme N6-(dihydrolipoyl)lysine. [Lipoyl-carrier protein E2]-N6-octanoyl-L-lysine + [Fe-S] cluster scaffold protein carrying a [4Fe-4S]2+ cluster + 2 S-Adenosyl-L-methionine + 2 Reduced [2Fe-2S] ferredoxin + 8 H+ <=> Enzyme N6-(dihydrolipoyl)lysine + [Fe-S] cluster scaffold protein + 2 Hydrogen sulfide + 4 Fe2+ + 2 L-Methionine + 2 5'-Deoxyadenosine + 2 Oxidized [2Fe-2S] ferredoxin (R12423, EC 2.8.1.8). Catalysed by lipoyl synthase: lipA (O9K67_17550).
Step 3: From the substrate of step 1: Octanoyl-[acp] => [Glycine cleavage system H]-N6-octanoyl-L-lysine. Octanoyl-[acp] + Glycine cleavage system H <=> [Glycine cleavage system H]-N6-octanoyl-L-lysine + Acyl-carrier protein (R12428, EC 2.3.1.181). Catalysed by lipoyl(octanoyl) transferase: lipB.
Step 4: [Glycine cleavage system H]-N6-octanoyl-L-lysine => Dihydrolipoylprotein. [Glycine cleavage system H]-N6-octanoyl-L-lysine + [Fe-S] cluster scaffold protein carrying a [4Fe-4S]2+ cluster + 2 S-Adenosyl-L-methionine + 2 Reduced [2Fe-2S] ferredoxin + 8 H+ <=> Dihydrolipoylprotein + [Fe-S] cluster scaffold protein + 2 Hydrogen sulfide + 4 Fe2+ + 2 L-Methionine + 2 5'-Deoxyadenosine + 2 Oxidized [2Fe-2S] ferredoxin (R12424, EC 2.8.1.8). Catalysed by lipoyl synthase: lipA.

Reaction sequence 3
Step 1: Glycine + Lipoylprotein <=> [Protein]-S8-aminomethyldihydrolipoyllysine + CO2 (R03425, EC 1.4.4.2). Catalysed by glycine cleavage system P protein (glycine dehydrogenase): gcvP (O9K67_04165).
Step 2: [Protein]-S8-aminomethyldihydrolipoyllysine + Tetrahydrofolate <=> Dihydrolipoylprotein + 5,10-Methylenetetrahydrofolate + Ammonia (R04125, EC 2.1.2.10). Catalysed by glycine cleavage system T protein (aminomethyltransferase): gcvT (O9K67_04155).
Step 3: Dihydrolipoylprotein <=> Lipoylprotein. Dihydrolipoylprotein + NAD+ <=> Lipoylprotein + NADH + H+ (R03815, EC 1.8.1.4). Catalysed by dihydrolipoyl dehydrogenase: lpdA.
Step 4: From the substrate of step 2: Glycine + Tetrahydrofolate => Ammonia + 5,10-Methylenetetrahydrofolate. Glycine + Tetrahydrofolate + NAD+ <=> 5,10-Methylenetetrahydrofolate + Ammonia + CO2 + NADH + H+ (R01221, EC 1.4.1.27). Catalysed by glycine cleavage system P protein (glycine dehydrogenase): gcvP; dihydrolipoyl dehydrogenase: lpdA; glycine cleavage system T protein (aminomethyltransferase): gcvT; glycine cleavage system H protein: gcvH (O9K67_04160).

Further reactions
* 2-Oxoglutarate + Thiamin diphosphate => 3-Carboxy-1-hydroxypropyl-ThPP. 2-Oxoglutarate + Thiamin diphosphate <=> 3-Carboxy-1-hydroxypropyl-ThPP + CO2 (R00621, EC 1.2.4.2). Catalysed by 2-oxoglutarate dehydrogenase E1 component: sucA (O9K67_17195).
* 3-Carboxy-1-hydroxypropyl-ThPP + Enzyme N6-(lipoyl)lysine <=> [Dihydrolipoyllysine-residue succinyltransferase] S-succinyldihydrolipoyllysine + Thiamin diphosphate (R03316, EC 1.2.4.2). Catalysed by 2-oxoglutarate dehydrogenase E1 component: sucA.
* [Dihydrolipoyllysine-residue succinyltransferase] S-glutaryldihydrolipoyllysine => Enzyme N6-(dihydrolipoyl)lysine + Glutaryl-CoA. Glutaryl-CoA + Enzyme N6-(dihydrolipoyl)lysine <=> CoA + [Dihydrolipoyllysine-residue succinyltransferase] S-glutaryldihydrolipoyllysine (R02571, EC 2.3.1.61). Catalysed by 2-oxoglutarate dehydrogenase E2 component (dihydrolipoamide succinyltransferase): odhB (O9K67_17190).
* [Dihydrolipoyllysine-residue succinyltransferase] S-succinyldihydrolipoyllysine => Succinyl-CoA + Enzyme N6-(dihydrolipoyl)lysine. Succinyl-CoA + Enzyme N6-(dihydrolipoyl)lysine <=> CoA + [Dihydrolipoyllysine-residue succinyltransferase] S-succinyldihydrolipoyllysine (R02570, EC 2.3.1.61). Catalysed by 2-oxoglutarate dehydrogenase E2 component (dihydrolipoamide succinyltransferase): odhB.
* (R)-Lipoate => Lipoyl-AMP. ATP + (R)-Lipoate <=> Diphosphate + Lipoyl-AMP (R07770, EC 6.3.1.20). Catalysed by lipoate---protein ligase: lplA (O9K67_21105).
* Octanoic acid => [Lipoyl-carrier protein E2]-N6-octanoyl-L-lysine. ATP + Octanoic acid + Lipoyl-carrier protein E2 <=> [Lipoyl-carrier protein E2]-N6-octanoyl-L-lysine + AMP + Diphosphate (R12429, EC 6.3.1.20). Catalysed by lipoate---protein ligase: lplA.
* (R)-Lipoate => Lipoylprotein. ATP + (R)-Lipoate + Glycine cleavage system H <=> Lipoylprotein + AMP + Diphosphate (R12433, EC 6.3.1.20). Catalysed by lipoate---protein ligase: lplA.
* Dihydrolipoate => Dihydrolipoyl-AMP. ATP + Dihydrolipoate <=> Dihydrolipoyl-AMP + Diphosphate (R12434). Catalysed by lipoate---protein ligase: lplA.
* (R)-Lipoate => Enzyme N6-(lipoyl)lysine. ATP + (R)-Lipoate + Lipoyl-carrier protein E2 <=> Enzyme N6-(lipoyl)lysine + AMP + Diphosphate (R12449, EC 6.3.1.20). Catalysed by lipoate---protein ligase: lplA.

This pathway is Lipoic acid metabolism - Kosakonia oryzendophytica.
KEGG pathway koo00785
Class: Metabolism > Metabolism of cofactors and vitamins

Modules complete in this genome
* Glycine cleavage system (M00621)
* Pyruvate oxidation, pyruvate => acetyl-CoA (M00307)
* Lipoic acid biosynthesis, plants and bacteria, octanoyl-ACP => dihydrolipoyl-E2/H (M00881)
